AMP biosynthesis via salvage pathway in Paraflavitalea soli

Class: Purine metabolism. Proteins placed by automatic annotation (unreviewed entries).

Sub-pathway: AMP from ADP
Step 1 of 1: adenylate kinase (EC 2.7.4.3). Genes: adk (D3H65_24575, A0A3B7MSX7)
  AMP + ATP = 2 ADP [RHEA:12973]
